Organism: Avicennia marina
Source: MapMan bin assignment (PLAZA 5.0)

E2 ubiquitin-conjugating protein (4):
MSTRG.19984 MSTRG.27633 MSTRG.14699 MSTRG.5459

E3 ubiquitin ligase (2):
MSTRG.18161, MSTRG.26570

MapMan bin: Nutrient uptake > phosphorus assimilation > phosphate homeostasis
Identifier: 25.3.3
Parent bin: Nutrient uptake > phosphorus assimilation
Child terms with annotated genes: Nutrient uptake > phosphorus assimilation > phosphate homeostasis > E2 ubiquitin-conjugating protein (PHO2) (4); Nutrient uptake > phosphorus assimilation > phosphate homeostasis > E3 ubiquitin ligase (NLA) (2)
